Sulfur metabolism - Algoriphagus halophilus
KEGG pathway ahap00920
Organism: Algoriphagus halophilus (Prokaryotes > Bacteria > Bacteroidota > Algoriphagus)
Derived from the reference map by orthology, which does not show that the pathway is active here.
Only part of this genome's gene assignments is listed here.
Class: Metabolism > Energy metabolism

Sulfur is an essential element for life and the metabolism of organic sulfur compounds plays an important role in the global sulfur cycle. Sulfur occurs in various oxidation states ranging from +6 in sulfate to -2 in sulfide (H2S). Sulfate reduction can occur in both an energy consuming assimilatory pathway and an energy producing dissimilatory pathway. The assimilatory pathway, which is found in a wide range of organisms, produces reduced sulfur compounds for the biosynthesis of S-containing amino acids and does not lead to direct excretion of sulfide. In the dissimilatory pathway, which is restricted to obligatory anaerobic bacterial and archaeal lineages, sulfate (or sulfur) is the terminal electron acceptor of the respiratory chain producing large quantities of inorganic sulfide. Both pathways start from the activation of sulfate by reaction with ATP to form adenylyl sulfate (APS). In the assimilatory pathway APS is converted to 3'-phosphoadenylyl sulfate (PAPS) and then reduced to sulfite, and sulfite is further reduced to sulfide by the assimilatory sulfite reductase. In the dissimilatory pathway APS is directly reduced to sulfite, and sulfite is further reduced to sulfide by the dissimilatory sulfite reductase. The capacity for oxidation of sulfur is quite widespread among bacteria and archaea, comprising phototrophs and chemolithoautotrophs. The SOX (sulfur-oxidation) system is a well-known sulfur oxidation pathway and is found in both photosynthetic and non-photosynthetic sulfur-oxidizing bacteria. Green sulfur bacteria and purple sulfur bacteria carry out anoxygenic photosynthesis with reduced sulfur compounds such as sulfide and elemental sulfur, as well as thiosulfate (in some species with the SOX system), as the electron donor for photoautotrophic growth. In some chemolithoautotrophic sulfur oxidizers (such as Thiobacillus denitrificans), it has been suggested that dissimilatory sulfur reduction enzymes operate in the reverse direction, forming a sulfur oxidation pathway from sulfite to APS and then to sulfate.

Reactions
  3'-Phosphoadenylyl sulfate => Adenylyl sulfate. 3'-Phosphoadenylyl sulfate + H2O <=> Adenylyl sulfate + Orthophosphate (R00508, EC 3.1.3.7). Catalysed by bifunctional oligoribonuclease and PAP phosphatase NrnA: V8V91_15675.
  O-Succinyl-L-homoserine + Hydrogen sulfide => Succinate + L-Homocysteine. O-Succinyl-L-homoserine + Hydrogen sulfide <=> L-Homocysteine + Succinate (R01288, EC 2.5.1.-). Catalysed by O-succinylhomoserine sulfhydrylase: V8V91_08745.
